Lipid metabolism > lipid degradation > sphingolipid degradation > sphingosine kinase
Lonicera japonica, MapMan bin assignment (PLAZA 5.0)

Identifier: 5.7.5.3
Parent bin: Lipid metabolism > lipid degradation > sphingolipid degradation

Genes assigned to this bin (1):
- Lj1A1212T59
